L-leucine degradation in Takifugu bimaculatus

Class: Amino-acid degradation. Proteins placed by automatic annotation (unreviewed entries).

Sub-pathway: (S)-3-hydroxy-3-methylglutaryl-CoA from 3-isovaleryl-CoA
Step 1 of 3: isovaleryl-CoA dehydrogenase (EC 1.3.8.4); short-chain acyl-CoA dehydrogenase (EC 1.3.8.1). Genes: fugu_016483 (A0A4Z2BVP1)
  3-methylbutanoyl-CoA + oxidized [electron-transfer flavoprotein] + H(+) = 3-methylbut-2-enoyl-CoA + reduced [electron-transfer flavoprotein] [RHEA:12276]
  hexanoyl-CoA + oxidized [electron-transfer flavoprotein] + H(+) = (2E)-hexenoyl-CoA + reduced [electron-transfer flavoprotein] [RHEA:43464]
  butanoyl-CoA + oxidized [electron-transfer flavoprotein] + H(+) = (2E)-butenoyl-CoA + reduced [electron-transfer flavoprotein] [RHEA:24004]
  pentanoyl-CoA + oxidized [electron-transfer flavoprotein] + H(+) = (2E)-pentenoyl-CoA + reduced [electron-transfer flavoprotein] [RHEA:43456]
Step 2 of 3: methylcrotonoyl-CoA carboxylase (EC 6.4.1.4). Genes: fugu_006344 (A0A4Z2B6Z6), fugu_006363 (A0A4Z2B7C1), fugu_003724 (A0A4Z2BEA5)
  3-methylbut-2-enoyl-CoA + hydrogencarbonate + ATP = 3-methyl-(2E)-glutaconyl-CoA + ADP + phosphate + H(+) [RHEA:13589]
